(R)-mevalonate biosynthesis in Trichuris suis

Class: Metabolic intermediate biosynthesis. Proteins placed by automatic annotation (unreviewed entries).

Sub-pathway: (R)-mevalonate from acetyl-CoA
Step 2 of 3: hydroxymethylglutaryl-CoA synthase (EC 2.3.3.10). Genes: M513_09152 (A0A085LY92)
  acetoacetyl-CoA + acetyl-CoA + H2O = (3S)-3-hydroxy-3-methylglutaryl-CoA + CoA + H(+) [RHEA:10188]
Step 3 of 3: hydroxymethylglutaryl-CoA reductase (NADPH) (EC 1.1.1.34). Genes: M513_00164 (A0A085MP55)
  (R)-mevalonate + 2 NADP(+) + CoA = (3S)-3-hydroxy-3-methylglutaryl-CoA + 2 NADPH + 2 H(+) [RHEA:15989]
